CTP biosynthesis via de novo pathway in Mycolicibacterium sediminis

Class: Pyrimidine metabolism. Proteins placed by automatic annotation (unreviewed entries).

Sub-pathway: UDP from UMP (UMPK route)
Step 1 of 1: UMP kinase (EC 2.7.4.22). Genes: pyrH (MSEDJ_34340, A0A7I7QSK1)
  UMP + ATP = UDP + ADP [RHEA:24400]

Sub-pathway: CTP from UDP
Step 2 of 2: CTP synthase (glutamine hydrolyzing) (EC 6.3.4.2). Genes: pyrG (MSEDJ_40190, A0A7I7QUA5)
  UTP + L-glutamine + ATP + H2O = CTP + L-glutamate + ADP + phosphate + 2 H(+) [RHEA:26426]
  L-glutamine + H2O = L-glutamate + NH4(+) [RHEA:15889]
  UTP + NH4(+) + ATP = CTP + ADP + phosphate + 2 H(+) [RHEA:16597]
